LOC105047272 targets (part 4 of 5)
Elaeis guineensis, PlantRegMap

Product: B3 domain-containing protein Os11g0197600
Method: promoter scan with the factor's binding motif, no further support

Genes with the motif in their promoter, continued:
LOC105057304, LOC105048325, LOC105040544, LOC105049252, LOC105037067, LOC105033357, LOC105045968, LOC105040573, LOC105056738, LOC105052170, LOC105059999, LOC105041856, LOC105043197, LOC105035817, LOC105043490, LOC105060666, LOC105040518, LOC105055390, LOC105036149, LOC105056070, LOC105045073, LOC105039927, LOC105047828, LOC105042304, LOC105056347,
LOC105036683, LOC105056610, LOC105049527, LOC105052734, LOC105040323, LOC105061449, LOC105036972, LOC105032394, LOC105050076, LOC105034223, LOC105038588, LOC105049929, LOC105032500, LOC105061422, LOC105047057, LOC105053218, LOC105044415, LOC105037140, LOC105060583, LOC105061518, LOC105045238, LOC105056492, LOC105038456, LOC105054736, LOC105059325,
LOC105052450, LOC105049657, LOC105034829, LOC105057580, LOC105045637, LOC105057740, LOC105041260, LOC105055919, LOC105036244, LOC105051759, LOC105057753, LOC105032197, LOC105033293, LOC105035854, LOC105050649, LOC105050102, TRNAV-CAC, LOC105039968, LOC105041624, LOC105038495, LOC105033975, LOC105057706, LOC105043106, LOC105035515, LOC105057424,
LOC105053909, LOC105059708, LOC105040651, LOC105055441, LOC105055368, LOC105050696, LOC105034698, LOC105034293, LOC105047997, LOC105043464, LOC105053582, LOC105042187, LOC105050980, LOC105032695, LOC105050144, LOC105044811, LOC105045556, LOC105037984, LOC105055248, LOC105055225, LOC105039317, LOC105053011, LOC105061507, LOC105054758, LOC105053874,
LOC105056426, LOC105036918, LOC105054686, LOC105054607, LOC105047312, LOC105049161, LOC105033045, LOC105060215, LOC105041908, LOC105039615, LOC105036679, LOC105054187, LOC105055482, LOC105034369, LOC105037012, LOC105047511, LOC105052289, LOC105048137, LOC105054559, LOC105048210, LOC105046674, LOC105032546, LOC105043870, LOC105035923, LOC105056166,
LOC105048019, LOC105047485, LOC105056563, LOC105039882, LOC105047232, LOC105042847, LOC105055221, LOC105050233, LOC105056424, LOC105046945, LOC105043408, LOC105035393, LOC105053191, LOC105049848, LOC105060723, LOC105036571, LOC105054801, LOC105056786, LOC105033071, LOC105051101, LOC105055505, LOC105041186, LOC105054964, LOC105053911, LOC105056190,
LOC105038317, LOC105054202, LOC105033693, LOC105043720, LOC105041102, LOC105048183, LOC105036812, LOC105054269, LOC105050336, LOC105043552, LOC105035779, LOC105049062, LOC105037365, LOC105059751, LOC105049677, LOC105043281, LOC105060532, LOC105048866, LOC105049473, LOC105059342, LOC105032015, LOC105052909, LOC105051950, LOC105040473, LOC105047182,
LOC105058147, LOC105048230, LOC105060218, LOC105055685, LOC105039326, LOC105035249, LOC105041030, LOC105058150, LOC105034509, LOC105051175, rps14, LOC105056784, LOC105046983, LOC105054256, LOC105061173, LOC105032294, LOC105034697, LOC105041983, LOC105040957, LOC105051830, LOC105050327, LOC105045051, LOC105055476, LOC105051248, LOC105052981,
LOC105048171, LOC105035108, LOC105048935, LOC105039975, LOC105057998, LOC105060940, LOC105039250, LOC105059063, LOC105052630, LOC105037816, LOC105035881, LOC105055822, LOC105055175, LOC105038715, LOC105035727, LOC105050640, LOC105045275, LOC105060178, LOC105047539, LOC105040279, LOC105054101, LOC105035418, LOC105036766, LOC105041044, LOC105050862,
LOC105049184, LOC105058821, LOC105052147, LOC105042937, LOC105050360, LOC105061245, LOC105045564, LOC105061380, LOC105049885, LOC105053400, LOC105034653, LOC105052901, LOC105047956, LOC105035946, LOC105051359, LOC105060354, LOC105058826, LOC105039586, LOC105031985, LOC105045675, LOC105033076, LOC105042963, LOC105032932, LOC105041892, LOC105041120,
TRNAH-GUG, LOC105058309, LOC105042891, LOC105052660, LOC105056196, LOC105058465, LOC105053624, LOC105052681, LOC105044709, LOC105043599, LOC105043213, LOC105049350, LOC105039814, LOC105044470, LOC105047598, LOC105033039, LOC105059243, LOC105032263, LOC105055351, LOC105047669, LOC105041386, LOC105053465, LOC105043506, LOC105056168, LOC105045438,
LOC105054139, LOC105056889, LOC105038990, LOC105032965, LOC105052475, LOC105040656, LOC105038643, LOC105036377, LOC105042520, LOC105057139, LOC105034194, LOC105048670, LOC105054236, LOC105060647, LOC105037720, LOC105057938, TRNAV-AAC, LOC105048842, LOC105041279, LOC105038308, LOC105039886, LOC105051526, LOC105050692, LOC105058681, LOC105032084,
LOC105044005, LOC105035360, LOC105053753, LOC105049415, LOC105056957, LOC105058102, LOC105035430, LOC105056401, LOC105048124, LOC105049804, LOC105054076, LOC105034621, LOC105051138, LOC105058599, LOC105037427, LOC105047307, LOC105043814, LOC105050946, LOC105042306, LOC105054053, LOC105034104, LOC105040403, LOC105049402, LOC105044805, LOC105033375,
LOC105054341, LOC105047753, LOC105047699, LOC105033284, LOC105055297, LOC105050435, LOC105038655, LOC105036846, LOC105043202, LOC105038297, LOC105032600, LOC105045745, LOC105059105, LOC105060129, LOC105051883, LOC105051317, LOC105049097, LOC105060228, LOC105060264, LOC105044014, LOC105035181, LOC105053471, LOC105058409, LOC105045143, LOC105046986,
LOC105055184, LOC105043104, LOC105041830, LOC105047803, LOC105040948, LOC105050081, LOC105036885, LOC105033644, LOC105042686, LOC105057997, LOC105039677, LOC105038354, LOC105046682, LOC105043167, LOC105040868, LOC105047285, ndhI, LOC105058672, LOC105039893, LOC105054844, LOC105059509, LOC105044210, LOC105034956, LOC105054300, LOC105044686,
LOC105053428, LOC105054595, LOC105033619, LOC105042681, LOC105061262, LOC105037983, LOC105039083, LOC105049797, LOC105047328, LOC105033910, LOC105041283, LOC105056787, LOC105039302, LOC105044967, LOC105049652, LOC105053749, LOC105032251, LOC105055948, LOC105044480, LOC105044026, LOC105055583, LOC105037218, LOC105046259, LOC105048271, LOC105035121,
LOC105040698, LOC105045404, LOC105050677, LOC105049903, LOC105035154, LOC105047286, LOC105040435, LOC105035930, LOC105059475, LOC105034327, LOC105052930, LOC105039778, LOC105051788, LOC105049153, LOC105052848, LOC105055789, LOC105056598, LOC105048940, LOC105049940, LOC105032162, LOC105046132, LOC105044780, LOC105050918, LOC105060974, LOC105031953,
LOC105043142, LOC105055468, LOC105046409, LOC105034038, LOC105051767, LOC105050401, LOC105031986, LOC105058506, LOC105054767, LOC105032622, LOC105055317, LOC105053593, LOC105058503, LOC105035379, LOC105051032, LOC105033380, LOC105032201, LOC105044253, LOC105038390, LOC105039722, LOC105045033, LOC105043511, LOC105046331, LOC105046672, LOC105060599,
LOC105040431, LOC105048200, LOC105036706, LOC105054512, LOC105059786, LOC105059353, LOC105057144, LOC105057404, LOC105040730, LOC105040161, LOC105050704, LOC105054097, LOC105060001, LOC105046033, LOC105037545, LOC105055720, LOC105047842, LOC105054548, LOC105047626, LOC105051642, LOC105042696, LOC105036316, LOC105049206, LOC105052065, LOC105039823,
LOC105041815, LOC105058778, LOC105058326, LOC105035044, LOC105038940, LOC105044171, LOC105048353, LOC105048913, LOC105060774, LOC105038475, LOC105053627, LOC105044065, LOC105046862, LOC105049582, LOC105051071, LOC105037263, LOC105049299, LOC105034564, LOC105043884, LOC105046224, LOC105044132, LOC105038860, LOC105046621, LOC105056354, LOC105057854,
LOC105058665, LOC105033768, LOC105050520, LOC105051415, LOC105032282, LOC105047644, LOC105057959, LOC105041231, LOC105044796, LOC105060904, LOC105041646, LOC105045759, LOC105033568, LOC105058459, LOC105032174, LOC105053824, LOC105032737, LOC105045048, LOC105058189, LOC105050619, LOC105059312, LOC105055882, LOC105058893, LOC105058879, LOC105059381,
LOC105060200, LOC105054115, LOC105050786, LOC105053044, LOC105049523, LOC105053398, LOC105036048, LOC105052595, LOC105039819, LOC105051720, LOC105054484, LOC105057957, LOC105047482, LOC105059321, LOC105034832, LOC105044141, LOC105055810, LOC105042182, LOC105058982, LOC105045836, LOC105039915, LOC105042207, LOC105048660, LOC105037358, LOC105042697,
LOC105061081, LOC105051223, LOC105046407, LOC105055520, LOC105057935, LOC105041549, LOC105042358, LOC105047778, LOC105036393, LOC105059877, LOC105033842, LOC105035284, LOC105034892, LOC105034100, LOC105045782, LOC105039947, LOC105057704, LOC105032347, LOC105035651, LOC105050225, rbcL, LOC105050108, LOC105040672, LOC105059152, LOC105040476,
LOC105047838, LOC105052017, LOC105055689, LOC105057002, LOC105039005, LOC105039622, LOC105060454, LOC105046217, LOC105060910, LOC105043939, LOC105041876, LOC105054426, LOC105041777, LOC105052515, LOC105056873, LOC105039362, LOC105036341, LOC105040523, LOC105041273, LOC105047370, LOC105061014, LOC105032482, LOC105048054, LOC105045097, LOC105058339,
LOC105055181, LOC105037351, LOC105058504, LOC105056831, LOC105057607, LOC105044471, LOC105048993, LOC105052098, LOC105055678, LOC105032797, LOC105035351, LOC105046841, LOC105054445, LOC105037671, LOC105051551, LOC105049871, LOC105034789, LOC105058117, LOC105049189, LOC105051834, LOC105040620, LOC105047973, LOC105060523, LOC105039855, LOC105043385,
LOC105052111, LOC105054065, LOC105060840, LOC105041652, LOC105055656, LOC105047479, LOC105055217, LOC105060063, LOC105047462, LOC105048332, LOC105042288, LOC105054455, LOC105041365, LOC105032929, LOC105041740, LOC105053426, LOC105038894, LOC105039848, LOC105044853, LOC105033895, LOC105050202, LOC105057606, LOC105051896, LOC105061329, LOC105050663,
LOC105042248, ndhF, LOC105040380, LOC105039911, LOC105054406, LOC105048017, LOC105046887, LOC105054374, LOC105046905, LOC105052297, LOC105053586, LOC105035695, LOC105050630, LOC105033883, LOC105044163, LOC105043060, LOC105048714, LOC105055651, LOC105054211, LOC105048859, LOC105036637, LOC105048511, TRNAA-AGC, LOC105058076, LOC105059294,
LOC105036727, LOC105052569, LOC105050898, LOC105038668, LOC105058319, LOC105051652, LOC105050402, LOC105057833, LOC105053449, LOC105049974, LOC105035060, LOC105032516, LOC105044460, LOC105041932, LOC105045756, LOC105060808, LOC105049086, LOC105034030, LOC105056394, LOC105058714, LOC105047884, LOC105058368, LOC105039370, LOC105045700, LOC105047143,
LOC105032063, LOC105047252, LOC105052598, LOC105043429, LOC105055206, LOC105050014, LOC105059933, LOC105059853, LOC105053572, LOC105058466, LOC105033540, LOC105049720, LOC105046047, LOC105040266, LOC105058814, LOC105057634, TRNAS-AGA, LOC105053355, LOC105036762, LOC105052857, LOC105034592, LOC105058423, LOC105055629, LOC105039141, LOC105050857,
LOC105054164, LOC105033103, LOC105058487, LOC105048868, LOC105058522, LOC105041151, LOC105060543, LOC105060207, LOC105050728, LOC105043854, LOC105051358, LOC105043836, LOC105045655, LOC105045483, LOC105060044, LOC105040889, LOC105057307, LOC105032489, LOC105060535, LOC105034628, LOC105043521, LOC105052534, LOC105050478, LOC105039349, LOC105049869,
LOC105034476, LOC105045563, LOC105058920, LOC105032792, LOC105047229, LOC105059500, rpl32, LOC105052287, LOC105042962, LOC105033986, LOC105046815, LOC105056803, LOC105060994, LOC105044209, LOC105055407, LOC105036271, LOC105049429, LOC105058208, LOC105056843, LOC105044127, LOC105059327, LOC105040519, LOC105060965, LOC105044567, LOC105050111,
LOC105034682, LOC105060072, LOC105059609, LOC105048534, LOC105054866, LOC105056950, LOC105059598, LOC105042062, LOC105043577, cemA, LOC105045485, LOC105037412, LOC105057047, LOC105049870, LOC105035741, LOC105039172, LOC105035038, LOC105032523, LOC105055381, LOC105058061, LOC105033692, LOC105046105, LOC105043529, LOC105044250, LOC105052726,
LOC105037859, LOC105057692, LOC105046421, LOC105043799, LOC105036591, LOC105046573, LOC105042096, LOC105058669, LOC105056739, LOC105048080, LOC105043573, LOC105059507, LOC105041797, LOC105055247, LOC105035099, LOC105037325, LOC105048790, LOC105039829, LOC105035025, TRNAE-UUC, LOC105046599, LOC105039481, LOC105044391, LOC105041610, LOC105052783,
LOC105038993, LOC105053552, LOC105044473, LOC105042392, LOC105046144, LOC105054121, LOC105035512, LOC105043832, LOC105047071, LOC105036430, LOC105036606, LOC105045695, LOC105032832, LOC105044342, LOC105035762, LOC105053451, LOC105045087, LOC105046511, LOC105040551, LOC105038858, LOC105049404, LOC105057198, LOC105046997, LOC105036317, LOC105053035,
LOC105055134, LOC105049458, LOC105044740, LOC105036301, LOC105052330, LOC105045697, LOC105041350, LOC105058613, LOC105041941, LOC105059904, LOC105059658, LOC105055726, LOC105048807, LOC105035684, LOC105047609, LOC105034851, LOC105038375, LOC105032420, LOC105046391, LOC105061324, LOC105038859, LOC105044961, LOC105056942, LOC105036236, LOC105056497,
LOC105053885, LOC105036979, LOC105046947, LOC105044076, LOC105057012, LOC105033262, LOC105041063, LOC105048618, LOC105061006, LOC105033446, LOC105048305, LOC105053917, LOC105046423, LOC105037938, LOC105051371, LOC105041679, LOC105045406, LOC105045666, LOC105058707, LOC105032224, LOC105046993, LOC105039587, LOC105058292, LOC105059320, LOC105058670,
LOC105034783, LOC105036325, LOC105043367, LOC105056465, LOC105034142, LOC105058025, LOC105056670, LOC105043332, LOC105044768, LOC105045128, LOC105061066, LOC105061021, LOC105056891, LOC105044212, LOC105033901, LOC105040308, LOC105042230, LOC105046076, LOC105050237, LOC105048270, LOC105040496, LOC105041670, LOC105048671, LOC105051857, LOC105060005,
LOC105041453, LOC105048545, LOC105059042, LOC105053669, LOC105050119, LOC105060479, LOC105038856, LOC105049560, LOC105057157, LOC105040418, LOC105050781, LOC105050375, LOC105056906, LOC105051533, LOC105037802, LOC105036976, LOC105040131, LOC105047889, LOC105032205, LOC105038442, LOC105050565, LOC105053908, LOC105049890, LOC105038283, LOC105057778,
LOC105040088, LOC105033135, LOC105054010, TRNAG-GCC, LOC105051384, LOC105037441, LOC105042877, LOC105032386, LOC105035868, LOC105045227, TRNAR-ACG, LOC105034971, LOC105055589, LOC105033713, LOC105045738, LOC105054225, LOC105038975, LOC105033532, LOC105049545, LOC105041072, LOC105055873, LOC105032969, LOC105033927, LOC105057338, LOC105040723,
LOC105046252, LOC105053584, LOC105047002, LOC105038273, LOC105058950, LOC105049379, LOC105041312, LOC105040686, LOC105041518, LOC105035902, LOC105042588, LOC105033294, LOC105043368, LOC105061243, LOC105039251, LOC105056736, LOC105060958, LOC105034442, LOC105035653, LOC105060076, LOC105056711, LOC105039627, LOC105043387, LOC105040562, LOC105052551,
LOC105049202, LOC105033067, LOC105043989, LOC105058515, LOC105059148, LOC105052706, LOC105057088, LOC105056410, LOC105052821, LOC105046019, LOC105051219, LOC105057540, LOC105060188, LOC105058066, LOC105052585, LOC105048962, LOC105053670, LOC105051925, LOC105053072, LOC105049467, LOC105051805, LOC105050142, LOC105049806, LOC105040994, LOC105045778,
LOC105053977, LOC105048825, LOC105057591, LOC105050517, LOC105040224, LOC105059888, LOC105061055, LOC105049973, LOC105043253, LOC105042510, LOC105035327, LOC105055695, LOC105032742, LOC105050541, LOC105054290, LOC105055851, LOC105032046, LOC105054069, LOC105039840, LOC105060404, LOC105048811, LOC105052307, LOC105047006, LOC105036759, LOC105032343,
LOC105040407, LOC105046871, LOC105035040, LOC105051773, LOC105044434, LOC105040287, LOC105039807, LOC105061464, LOC105053839, LOC105039315, LOC105055445, LOC105038353, LOC105041598, LOC105046567, LOC105038449, LOC105052163, LOC105033739, LOC105032524, LOC105039304, LOC105059835, LOC105039383, LOC105044737, LOC105036815, LOC105054175, LOC105045571,
LOC105054584, LOC105050461, LOC105034852, LOC105044136, LOC105041742, LOC105058440, LOC105049101, LOC105050718, LOC105049766, LOC105050151, LOC105049837, LOC105044321, LOC105035761, LOC105033645, LOC105048012, LOC105041681, LOC105054571, LOC105049270, LOC105060294, LOC105060447, LOC105034165, LOC105054019, LOC105038884, LOC105038263, LOC105055372,
LOC105050075, LOC105034993, LOC105045293, LOC105054897, LOC105050173, LOC105052514, LOC105049721, LOC105048122, LOC105054356, LOC105059208, LOC105058167, LOC105059101, LOC105042600, LOC105043192, LOC105034910, LOC105046075, LOC105037635, LOC105034948, LOC105046701, LOC105058455, LOC105045371, LOC105057098, LOC105049426, LOC105050710, LOC105034157,
LOC105032997, LOC105044317, LOC105050217, LOC105040880, LOC105036306, LOC105040136, LOC105038624, LOC105043526, LOC105034389, LOC105047588, LOC105041530, LOC105040127, LOC105033574, LOC105043974, LOC105059347, LOC105058940, LOC105047560, LOC105040624, LOC105041621, LOC105049262, LOC105053435, LOC105033081, LOC105061290, LOC105041003, LOC105035484,
LOC105032558, LOC105058793, LOC105058715, LOC105046717, LOC105040099, LOC105060518, LOC105048502, LOC105044308, LOC105052185, LOC105048423, LOC105052187, LOC105038862, LOC105034996, LOC105054972, LOC105046014, LOC105058655, LOC105055790, LOC105057094, LOC105037798, LOC105043145, LOC105054217, LOC105036419, LOC105059336, LOC105059263, LOC105050745,
LOC105041191, LOC105050798, LOC105034646, LOC105032663, LOC105042989, LOC105037689, LOC105039971, LOC105056638, LOC105053836, LOC105058855, LOC105054293, LOC105054260, LOC105037622, LOC105052679, LOC105042449, LOC105042233, LOC105037709, LOC105044775, LOC105059645, LOC105051577, LOC105053765, LOC105052200, LOC105038184, LOC105035478, LOC105044456,
LOC105060742, LOC105049928, LOC105048496, LOC105059758, LOC105041011, LOC105034417, LOC105055955, LOC105053397, LOC105056981, LOC105054665, LOC105060679, LOC105036510, LOC105039242, LOC105032190, LOC105052414, LOC105039548, LOC105047208, LOC105049952, LOC105049329, LOC105052665, LOC105047013, LOC105050511, LOC105049114, LOC105034452, LOC105054591,
LOC105042807, LOC105047438, LOC105039925, LOC105050556, LOC105058598, LOC105053510, LOC105057078, LOC105052588, LOC105057302, LOC105048642, LOC105040933, LOC105047401, LOC105059125, LOC105050169, LOC105043283, LOC105055631, LOC105043042, LOC105032602, LOC105045658, LOC105050303, LOC105059492, LOC105050040, LOC105044776, LOC105049003, LOC105039233,
LOC105036127, LOC105055243, LOC105054582, LOC105034361, LOC105045933, LOC105052072, LOC105045806, LOC105060713, LOC105047425, LOC105041419, LOC105055507, LOC105043075, LOC105041736, LOC105060674, LOC105042320, LOC105056205, LOC105061244, LOC105036565, LOC105059601, LOC105044221, LOC105044753, LOC105039120, LOC105045340, LOC105055229, LOC105054680,
LOC105038205, LOC105057640, LOC105033004, LOC105034676, LOC105032773, LOC105038344, LOC105039746, LOC105054064, LOC105037844, LOC105050325, LOC105050069, LOC105054079, LOC105042214, LOC105051065, LOC105059911, LOC105046345, LOC105044054, LOC105045232, LOC105042988, LOC105051293, LOC105051016, LOC105033667, LOC105054431, LOC105048118, LOC105057958,
LOC105034906, LOC105032118, LOC105032362, LOC105060712, LOC105050157, LOC105057731, LOC105036134, LOC105060979, LOC105049686, LOC105045068, LOC105053228, LOC105048378, LOC105051589, LOC105054661, LOC105046705, LOC105049318, LOC105044666, LOC105057783, LOC105034123, LOC105040452, LOC105039371, LOC105058218, LOC105058861, TRNAS-CGA, LOC105061573,
LOC105051913, LOC105033391, LOC105043837, LOC105059072, LOC105049859, LOC105055939, LOC105060134, LOC105043986, LOC105040186, LOC105052929, LOC105043244, LOC105047836, LOC105057771, LOC105048965, LOC105032206, LOC105056206, LOC105049570, LOC105034762, LOC105041889, LOC105059037, LOC105052794, LOC105052851, LOC105037911, LOC105053871, LOC105042247,
LOC105040495, LOC105049332, LOC105052381, LOC105046060, LOC105048301, LOC105032050, LOC105036827, LOC105044906, LOC105038638, LOC105036857, LOC105038416, LOC105061526, LOC105057400, LOC105056107, LOC105059626, LOC105037324, LOC105032579, LOC105041788, LOC105039125, LOC105041727, LOC105041665, LOC105034688, LOC105053604, LOC105034747, LOC105056634,
LOC105046678, LOC105059198, LOC105043970, LOC105055555, LOC105060559, LOC105043775, LOC105059182, LOC105045507, LOC105054005, LOC105047821, LOC105046683, LOC105042170, LOC105059638, LOC105039638, LOC105058041, LOC105047001, LOC105041645, LOC105052053, LOC105033400, LOC105040726, LOC105053007, LOC105057971, LOC105040424, LOC105033982, LOC105052035,
LOC105058993, LOC105038636, LOC105049024, LOC105045321, LOC105036432, LOC105051935, LOC105036905, LOC105036181, LOC105037241, LOC105047375, LOC105041057, LOC105046923, LOC105046778, LOC105048748, LOC105034549, LOC105060924, LOC105055098, LOC105051104, LOC105039169, LOC105047243, LOC105050339, LOC105045026, LOC105058100, LOC105033221, LOC105048485,
LOC105045231, LOC105046723, LOC105050179, LOC105048523, LOC105044176, LOC105056226, LOC105046795, LOC105039575, LOC105042579, LOC105040556, LOC105047498, LOC105036005, LOC105034584, LOC105039861, LOC105060876, LOC105059879, LOC105049751, LOC105053969, LOC105034480, LOC105038150, LOC105041179, LOC105058151, LOC105039206, LOC105052308, LOC105049311,
LOC105040776, LOC105046266, LOC105048819, LOC105035738, LOC105057263, LOC105049817, LOC105059827, LOC105040987, LOC105048187, LOC105056181, LOC105046419, LOC105035845, LOC105053193, LOC105059464, LOC105060242, LOC105046361, LOC105057756, LOC105059427, LOC105042165, LOC105037932, LOC105035488, LOC105052441, LOC105047603, LOC105057173, LOC105039562,
LOC105038974, LOC105050513, LOC105053956, LOC105053996, LOC105053929, LOC105053681, LOC105057647, LOC105058849, LOC105060884, LOC105045396, LOC105059392, LOC105056488, LOC105051251, LOC105046487, LOC105038322, LOC105058947, LOC105060737, LOC105046650, LOC105048920, LOC105038680, LOC105050036, LOC105039669, LOC105039382, LOC105053326, LOC105058913,
LOC105045350, LOC105058520, LOC105038827, LOC105047625, LOC105033960, LOC105043269, LOC105038183, LOC105037942, LOC105053241, LOC105053494, LOC105052530, LOC105038945, LOC105033686, LOC105060573, LOC105039997, LOC105040731, LOC105035697, LOC105054335, LOC105034499, LOC105054615, LOC105045955, LOC105059345, LOC105037056, LOC105057101, LOC105053289,
LOC105051750, LOC105036892, LOC105032115, LOC105054540, LOC105033896, LOC105052799, LOC105056341, LOC105041306, LOC105041020, LOC105055632, LOC105045542, LOC105049727, LOC105035963, LOC105056187, LOC105051565, LOC105054022, LOC105055133, LOC105050243, LOC105049125, LOC105038219, LOC105051143, LOC105042004, LOC105053496, LOC105035384, LOC105032816,
LOC105034408, LOC105052473, LOC105048621, LOC105059403, LOC105055738, LOC105059272, LOC105043239, LOC105033587, LOC105050783, LOC105047412, LOC105060563, LOC105049920, LOC105039490, LOC105041972, LOC105043500, LOC105051932, LOC105038301, LOC105035675, LOC105038439, LOC105054237, LOC105040112, LOC105040281, LOC105036693, LOC105037405, LOC105035252,
LOC105056647, LOC105040103, LOC105040840, LOC105044644, LOC105035856, LOC105058158, TRNAK-CUU, LOC105058306, LOC105034944, LOC105055862, LOC105042705, LOC105047214, LOC105055343, LOC105042825, LOC105045677, LOC105046692, LOC105059683, LOC105056780, LOC105044936, LOC105052428, LOC105058296, LOC105048366, LOC105049558, LOC105054451, LOC105050241,
LOC105055929, LOC105050737, LOC105047759, LOC105049285, LOC105037225, LOC105041136, LOC105040702, LOC105051236, LOC105035381, LOC105043710, LOC105052023, LOC105059964, LOC105047864, LOC105059205, LOC105035608, LOC105050672, LOC105051432, LOC105048314, LOC105045016, LOC105043876, LOC105058580, LOC105054741, LOC105052586, LOC105042337, LOC105034903,
LOC105055949, LOC105058142, LOC105043389, LOC105051929, LOC105054081, LOC105034221, LOC105056917, LOC105038163, LOC105059528, LOC105055070, LOC105032493, LOC105048092, LOC105042595, LOC105043444, LOC105033872, LOC105055465, LOC105055669, LOC105056335, LOC105056436, LOC105033392, LOC105050210, LOC105050868, LOC105054841, LOC105056781, LOC105050394,
LOC105057391, LOC105048298, LOC105056958, LOC105055366, LOC105055148, LOC105045062, LOC105035715, LOC105039492, LOC105049828, LOC105053903, LOC105046005, LOC105044523, LOC105042018, LOC105049834, LOC105041097, LOC105047926, LOC105058543, LOC105040225, LOC105034229, LOC105059421, LOC105034857, LOC105034170, LOC105054480, LOC105039218, LOC105035425,
LOC105049392, LOC105060140, LOC105039809, LOC105059422, LOC105038270, LOC105037682, LOC105043801, LOC105050421, LOC105048406, LOC105033633, LOC105054380, LOC105035784, LOC105049281, LOC105054093, LOC105051804, LOC105049049, LOC105049211, LOC105042099, LOC105032204, LOC105054249, LOC105051789, LOC105034572, LOC105061480, LOC105058557, LOC105046380,
LOC105033488, LOC105042563, LOC105049066, LOC105048707, LOC105038125, LOC105060010, LOC105057622, LOC105049338, LOC105040988, LOC105053248, LOC105037409, LOC105047235, LOC105041839, LOC105037446, LOC105041532, LOC105047247, LOC105049004, LOC105048216, LOC105039710, LOC105045671, LOC105050894, LOC105035730, LOC105055812, LOC105053727, LOC105038719,
LOC105060656, LOC105057313, LOC105043019, LOC105041878, LOC105054252, LOC105039328, LOC105049336, LOC105044410, LOC105041861, LOC105047923, LOC105032526, LOC105037887, LOC105037288, LOC105031950, LOC105057866, LOC105058680, LOC105039676, LOC105057327, LOC105058139, LOC105045925, LOC105038998, LOC105046600, rpl36, LOC105032539, LOC105059892,
LOC105045539, LOC105038154, rpl14, LOC105040080, LOC105044752, LOC105054575, LOC105053388, LOC105043195, LOC105054640, LOC105044286, LOC105054488, LOC105055103, LOC105035196, LOC105051959, LOC105046597, LOC105050221, LOC105051345, LOC105047898, LOC105032379, LOC105040596, LOC105051013, LOC105038584, LOC105035541, LOC105058978, LOC105044532,
LOC105043580, LOC105041210, LOC105034868, LOC105044420, LOC105057494, LOC105061238, LOC105041560, LOC105042997, LOC105045264, LOC105033018, LOC105035933, LOC105042929, LOC105049134, LOC105049322, LOC105036069, LOC105032029, LOC105038039, LOC105054714, LOC105045839, LOC105052592, LOC105040190, LOC105047094, LOC105041677, LOC105055053, LOC105055093,
LOC105036015, LOC105055037, LOC105038185, LOC105035734, LOC105043127, LOC105037132, LOC105042541, LOC105044008, LOC105056678, LOC105050335, LOC105050793, LOC105059226, LOC105044932, LOC105040171, LOC105051321, LOC105043400, LOC105052703, LOC105043623, LOC105051056, LOC105036191, LOC105034728, LOC105044302, LOC105034022, LOC105034207, LOC105035223
